One subsystem of 9785 (GEMsforTrophicLevels), a genome-scale metabolic model of Loxodonta africana: 19 reactions and 11 genes.

- linoleoyl-CoA + O2 → H2O2 + trans,cis,cis-2,9,12-octadecatrienoyl-CoA in the peroxisome. HMR_3301 (EC 1.3.3.6), encoded by ACOX1 or ACOX3. PMID 8973539, 10407780, 11356167.
- H2O + trans,cis,cis-2,9,12-octadecatrienoyl-CoA → (3S)-3-hydroxylinoleoyl-CoA in the peroxisome. HMR_3302 (EC 4.2.1.17), encoded by ECI2 and ECI1 and HADHA and EHHADH. PMID 9920399, 10407780, 7923814, 9568246.
- (3S)-3-hydroxylinoleoyl-CoA + NAD+ → 3-oxolinoleoyl-CoA + H+ + NADH in the peroxisome. HMR_3304 (EC 1.1.1.35, 1.1.1.211), encoded by ACAA1 and EHHADH and HSD17B4. PMID 7846063.
- 3-oxolinoleoyl-CoA + CoA → acetyl-CoA + cis,cis-palmito-7,10-dienoyl-CoA in the peroxisome. HMR_3305 (EC 2.3.1.16), encoded by ACAA1 and MYO5B. PMID 10407780, 9920399, 7923814, 9568246.
- cis,cis-palmito-7,10-dienoyl-CoA + O2 → H2O2 + trans,cis,cis-2,7,10-hexadecatrienoyl-CoA in the peroxisome. HMR_3306 (EC 1.3.3.6), encoded by ACOX1 or ACOX3. PMID 8973539, 10407780, 11356167.
- H2O + trans,cis,cis-2,7,10-hexadecatrienoyl-CoA → (3S)-3-hydroxy-cis,cis-palmito-7,10-dienoyl-CoA in the peroxisome. HMR_3307 (EC 4.2.1.17), encoded by ECI2 and ECI1 and HADHA and EHHADH. PMID 9920399, 9568246, 7923814, 10407780, 7775433.
- (3S)-3-hydroxy-cis,cis-palmito-7,10-dienoyl-CoA + NAD+ → 3-oxo-cis,cis-7,10-hexadecadienoyl-CoA + H+ + NADH in the peroxisome. HMR_3309 (EC 1.1.1.35, 1.1.1.211), encoded by ACAA1 and EHHADH and HSD17B4. PMID 10407780, 7775433.
- 3-oxo-cis,cis-7,10-hexadecadienoyl-CoA + CoA → acetyl-CoA + cis,cis-myristo-5,8-dienoyl-CoA in the peroxisome. HMR_3310 (EC 2.3.1.16), encoded by ACAA1 and MYO5B. PMID 10407780, 9568246, 7923814, 9920399, 7775433.
- cis,cis-myristo-5,8-dienoyl-CoA + O2 → H2O2 + trans-2-cis,cis-5,8-tetradecatrienoyl-CoA in the peroxisome. HMR_3311 (EC 1.3.3.6), encoded by ACOX1 or ACOX3. PMID 8973539, 10407780, 11356167.
- H2O + trans-2-cis,cis-5,8-tetradecatrienoyl-CoA → 3(S)-hydroxy-(5Z,8Z)-tetradecadienoyl-CoA in the peroxisome. HMR_3312 (EC 4.2.1.17), encoded by ECI2 and ECI1 and HADHA and EHHADH. PMID 9920399, 10407780, 7923814, 9568246.
- 3(S)-hydroxy-(5Z,8Z)-tetradecadienoyl-CoA + NAD+ → 3-oxo-cis,cis-5,8-tetradecadienoyl-CoA + H+ + NADH in the peroxisome. HMR_3314 (EC 1.1.1.35, 1.1.1.211), encoded by ACAA1 and EHHADH and HSD17B4. PMID 11451959.
- 3-oxo-cis,cis-5,8-tetradecadienoyl-CoA + CoA → acetyl-CoA + cis,cis-3,6-dodecadienoyl-CoA in the peroxisome. HMR_3315 (EC 2.3.1.16), encoded by ACAA1 and MYO5B. PMID 10407780, 9920399, 7923814, 9568246.
- cis,cis-3,6-dodecadienoyl-CoA → trans,cis-lauro-2,6-dienoyl-CoA in the peroxisome. HMR_3316 (EC 5.3.3.8), encoded by ECI2 and ECI1 and HADHA and EHHADH. PMID 10407780.
- H2O + trans,cis-lauro-2,6-dienoyl-CoA → (3S)-3-hydroxydodec-cis-6-enoyl-CoA in the peroxisome. HMR_3317 (EC 4.2.1.17), encoded by ECI2 and ECI1 and HADHA and EHHADH. PMID 9920399, 10407780, 7923814, 9568246.
- (3S)-3-hydroxydodec-cis-6-enoyl-CoA + NAD+ → 3-oxolaur-6-cis-enoyl-CoA + H+ + NADH in the peroxisome. HMR_3319 (EC 1.1.1.35, 1.1.1.211), encoded by ACAA1 and EHHADH and HSD17B4.
- 3-oxolaur-6-cis-enoyl-CoA + CoA → 4-cis-decenoyl-CoA + acetyl-CoA in the peroxisome. HMR_3320 (EC 2.3.1.16), encoded by ACAA1 and MYO5B. PMID 7923814, 9920399, 10407780, 9568246.
- 4-cis-decenoyl-CoA → 2-trans-4-cis-decadienoyl-CoA + 2 H+ in the peroxisome. Acyl Coenzyme A Oxidase (EC 1.3.3.6), encoded by ACOX1 or ACOX3. PMID 8973539, 10407780, 11356167.
- 2-trans-4-cis-decadienoyl-CoA + H+ + NADH → NAD+ + trans-3-decenoyl-CoA in the peroxisome. 2, 4-Dienoyl Coenzyme A Reductase (NADPH) (EC 1.3.1.34), encoded by DECR1 or DECR2. PMID 7775433, 11356164.
- (2E)-decenoyl-CoA ⇌ trans-3-decenoyl-CoA in the peroxisome. HMR_3323 (EC 5.3.3.8), encoded by ECI2 and ECI1 and HADHA and EHHADH.

Subsystem: Beta oxidation of di-unsaturated fatty acids (n-6) (peroxisomal)